Gluconeogenesis in Okeania hirsuta

Class: Carbohydrate biosynthesis. Proteins placed by automatic annotation (unreviewed entries).

Member: pyruvate, water dikinase (EC 2.7.9.2). Genes: D5R40_01530 (A0A3N6PV21), D5R40_27310 (A0A3N6Q8C8)
  pyruvate + ATP + H2O = phosphoenolpyruvate + AMP + phosphate + 2 H(+) [RHEA:11364]
Member: glucose-6-phosphate isomerase (EC 5.3.1.9). Genes: pgi (D5R40_10930, A0A3N6PEI8)
  alpha-D-glucose 6-phosphate = beta-D-fructose 6-phosphate [RHEA:11816]
Member: triose-phosphate isomerase (EC 5.3.1.1). Genes: tpiA (D5R40_15195, A0A3N6PT97)
  D-glyceraldehyde 3-phosphate = dihydroxyacetone phosphate [RHEA:18585]
